Disease: critical COVID-19
Species: Mus musculus
Database: Rat Genome Database disease ontology annotations
Description: A COVID-19 that is characterized by the criteria for acute respiratory distress syndrome (ARDS), sepsis, septic shock, or other conditions that would normally require the provision of life sustaining therapies such as mechanical ventilation (invasive or non-invasive) or vasopressor therapy.
Identifier: DOID:0081012
Synonyms: critical COVID19; critical SARS-CoV-2 infection
Parent terms: is a COVID-19
Evidence codes: ISO sequence orthology

Genes annotated directly (2):
- Fut2 (fucosyltransferase 2): ISO PMID:35255492
- Tlr3 (toll-like receptor 3): susceptibility, ISO PMID:38868379
